One subsystem of Gut microbiome atlas model msp_1607c, a genome-scale metabolic model of unclassified Olsenella (metagenomic species pangenome msp_1607c): 12 reactions.
The model file names no subsystems; reactions are grouped by the subsystem or pathway that their identifiers have in BiGG, VMH, KEGG or MetaCyc, so a group may be only a fragment of its pathway.

- H2O + L-Arginine => NH3 + Citrulline in the cytosol. L-Arginine iminohydrolase (EC 3.5.3.6), no gene assigned.
- L-Arginine + H+ => CO2 + Agmatine in the cytosol. L-Arginine carboxy-lyase (EC 4.1.1.19), no gene assigned.
- H2O + Agmatine => NH3 + N-Carbamoylputrescine in the cytosol. Agmatine iminohydrolase (EC 3.5.3.12), no gene assigned.
- H2O + 2 H+ + N-Carbamoylputrescine => CO2 + NH3 + Putrescine in the cytosol. N-Carbamoylputrescine amidohydrolase (EC 3.5.1.53), no gene assigned.
- NAD + L-Proline <=> NADH + H+ + 1-Pyrroline-5-carboxylate in the cytosol. L-Proline:NAD+ 5-oxidoreductase (EC 1.5.1.2), no gene assigned.
- NADP + L-Proline <=> NADPH + H+ + 1-Pyrroline-5-carboxylate in the cytosol. L-Proline:NADP+ 5-oxidoreductase (EC 1.5.1.2), no gene assigned.
- Ornithine + Carbamoylphosphate => Phosphate + 2 H+ + Citrulline in the cytosol. Carbamoyl-phosphate:L-ornithine carbamoyltransferase (EC 2.1.3.3), no gene assigned.
- H2O + Creatinine => Creatine in the cytosol. Creatinine amidohydrolase (EC 3.5.2.10), no gene assigned.
- 2-Oxoglutarate + N-Acetylornithine <=> L-Glutamate + 2-Acetamido-5-oxopentanoate in the cytosol. N2-Acetyl-L-ornithine:2-oxoglutarate aminotransferase (EC 2.6.1.11), no gene assigned.
- ATP + L-Glutamate + H+ <=> ADP + L-Glutamyl 5-phosphate in the cytosol. ATP:L-glutamate 5-phosphotransferase (EC 2.7.2.11), no gene assigned.
- NAD + trans-4-Hydroxy-L-proline <=> NADH + H+ + 3-Hydroxy-L-1-pyrroline-5-carboxylate in the cytosol. trans-4-Hydroxy-L-proline:NAD+ 5-oxidoreductase (EC 1.5.1.2, 1.5.1.12), no gene assigned.
- NADP + trans-4-Hydroxy-L-proline <=> NADPH + H+ + 3-Hydroxy-L-1-pyrroline-5-carboxylate in the cytosol. trans-4-Hydroxy-L-proline:NADP+ 5-oxidoreductase (EC 1.5.1.2, 1.5.1.12), no gene assigned.

Subsystem: Arginine and proline metabolism